Organism: Gordonia oryzae. Proteins placed by automatic annotation (unreviewed entries).

Member: enoyl-CoA hydratase (EC 4.2.1.17). Genes: EF294_17170 (A0A3N4G4K0)
  a (3S)-3-hydroxyacyl-CoA = a (2E)-enoyl-CoA + H2O [RHEA:16105]
  a 4-saturated-(3S)-3-hydroxyacyl-CoA = a (3E)-enoyl-CoA + H2O [RHEA:20724]
Member: 3-hydroxyacyl-CoA dehydrogenase (EC 1.1.1.35). Genes: EF294_14300 (A0A3N4GC79)
  a (3S)-3-hydroxyacyl-CoA + NAD(+) = a 3-oxoacyl-CoA + NADH + H(+) [RHEA:22432]

Pathway: fatty acid beta-oxidation (lipid metabolism) in Gordonia oryzae.
